One subsystem of Roseitalea-porphyridii (paromita98/RECONSTRUCTION-OF-GENOME-SCALE-METABOLIC-MODEL), a genome-scale metabolic model of Roseitalea porphyridii: 4 reactions and 2 genes.

reaction | equation | compartment | EC | gene rule | PMID
S-Formylglutathione hydrolase | H2O + S-Formylglutathione => H+ + GSH + Formate | cytosol | 3.1.2.12 | NZ_CP036532_1_1159653_1160471 | -
S-(hydroxymethyl)glutathione synthase | GSH + Formaldehyde <=> S-(Hydroxymethyl)glutathione | cytosol | 4.4.1.22 | - | -
S-(hydroxymethyl)glutathione dehydrogenase | NAD + S-(Hydroxymethyl)glutathione => H+ + NADH + S-Formylglutathione | cytosol | 1.1.1.284 | NZ_CP036532_1_1157772_1158878 | -
S-(hydroxymethyl)glutathione:NADP+ oxidoreductase | NADP + S-(Hydroxymethyl)glutathione => H+ + NADPH + S-Formylglutathione | cytosol | 1.1.1.284 | NZ_CP036532_1_1157772_1158878 | -

Subsystem: formaldehyde oxidation II (glutathione-dependent)